AGORA2 Lactobacillus panis DSM 6035: Respiration
Organism: Lactobacillus panis DSM 6035
9 reactions and 14 genes.
Reactions are grouped by the subsystem they have in other AGORA2 strains.

reaction | equation | compartment | EC | gene rule | PMID
ATP synthase (four protons for one ATP) | ADP [cytoplasm] + 4 H+ [extracellular] + phosphate [cytoplasm] => ATP [cytoplasm] + H2O [cytoplasm] + 3 H+ [cytoplasm] | several | 3.6.3.14 | FD32_RS06685 and FD32_RS06695 and FD32_RS06690 and unknown genes and FD32_RS06705 and FD32_RS06700 and unknown genes | -
cytochrome oxidase bd (ubiquinol-8: 2 protons) | 2 H+ [cytoplasm] + 0.5 O2 [cytoplasm] + Ubiquinol-8 [cytoplasm] => H2O [cytoplasm] + 2 H+ [extracellular] + Ubiquinone-8 [cytoplasm] | several | 1.10.3.14 | (FD32_RS01940 and FD32_RS01935) or unknown genes and FD32_RS01925 and unknown gene and FD32_RS01930) | -
hydrogenase (ubiquinone-8: 2 protons) | Hydrogen [cytoplasm] + 2 H+ [cytoplasm] + Ubiquinone-8 [cytoplasm] => 2 H+ [extracellular] + Ubiquinol-8 [cytoplasm] | several | 1.12.99.6 | unknown genes and FD32_RS01940 and unknown genes | -
NADH dehydrogenase (ubiquinone-8 ) | H+ + NADH + Ubiquinone-8 => NAD+ + Ubiquinol-8 | cytoplasm | 1.6.5.3 | FD32_RS01910 | -
NADH dehydrogenase (demethylmenaquinone-8 & 0 protons) | 2-Demethylmenaquinone 8 + H+ + NADH => 2-Demethylmenaquinol 8 + NAD+ | cytoplasm | 1.6.5.3 | FD32_RS01910 | -
Nitrate reductase (Ubiquinol-8) | 2 H+ [cytoplasm] + Nitrate [cytoplasm] + Ubiquinol-8 [cytoplasm] => H2O [cytoplasm] + 2 H+ [extracellular] + Nitrite [cytoplasm] + Ubiquinone-8 [cytoplasm] | several | 1.7.99.4 | FD32_RS01240 and FD32_RS01235 and FD32_RS01230 and FD32_RS01245 | -
cytochrome oxidase bd (menaquinol-8: 2 protons) | 2 H+ [cytoplasm] + Menaquinol 8 [cytoplasm] + 0.5 O2 [cytoplasm] => H2O [cytoplasm] + 2 H+ [extracellular] + Menaquinone 8 [cytoplasm] | several | 1.10.3.12 | FD32_RS01940 or FD32_RS01935 | -
NADH dehydrogenase (menaquinone-8 & 0 protons) | H+ + Menaquinone 8 + NADH => Menaquinol 8 + NAD+ | cytoplasm | 1.6.5.3 | FD32_RS01910 | -
Nitrate reductase (Menaquinol-8) | 2 H+ [cytoplasm] + Menaquinol 8 [cytoplasm] + Nitrate [cytoplasm] => H2O [cytoplasm] + 2 H+ [extracellular] + Menaquinone 8 [cytoplasm] + Nitrite [cytoplasm] | several | 1.7.99.4 | FD32_RS01235 and FD32_RS01230 and FD32_RS01245 and FD32_RS01240 | -

Genes: FD32_RS06685, FD32_RS06695, FD32_RS06690, FD32_RS06705, FD32_RS06700, FD32_RS01940, FD32_RS01935, FD32_RS01925, FD32_RS01930, FD32_RS01910, FD32_RS01240, FD32_RS01235, FD32_RS01230, FD32_RS01245